Glycerolipid metabolism in Candida albicans (strain SC5314 / ATCC MYA-2876)
Subsystem of Path2Models BMID000000142047, a genome-scale metabolic model of Candida albicans (strain SC5314 / ATCC MYA-2876). It holds 14 reactions and 28 genes.
The model assigns no subsystems; reactions are grouped by the KEGG pathway of their KEGG reaction, so a group may be only a fragment of its pathway. Arrows are two-way because the pipeline did not curate directions.

1. ATP:(R)-glycerate 3-phosphotransferase (MNXR2756_i), EC 2.7.1.31
   H(+) + 3-phospho-D-glycerate + ADP <-> D-glycerate + ATP  (intracellular)
   Genes: CaO19_7345

2. D-Glyceraldehyde:NAD+ oxidoreductase (MNXR2740_i), EC 1.2.1.3
   H2O + D-glyceraldehyde + NAD(+) <-> 2 H(+) + NADH(2-) + D-glycerate  (intracellular)
   Genes: CaO19_13228 or CaO19_5806

3. ATP:glycerone phosphotransferase (MNXR1537_i), EC 2.7.1.29
   H(+) + ADP + glycerone phosphate <-> ATP + glycerone  (intracellular)
   Genes: CaO19_12241 or CaO19_4777

4. Glycerol:NADP+ oxidoreductase (MNXR642_i), EC 1.1.1.1, 1.1.1.2, 1.1.1.21, 1.1.1.72
   H(+) + D-glyceraldehyde + NADPH <-> NADP(+) + alditol  (intracellular)
   Genes: CaO19_12963 or CaO19_5517

5. sn-glycerol-3-phosphate phosphohydrolase (MNXR2452_i), EC 3.1.3.21
   H2O + sn-glycerol 3-phosphate(2-) <-> alditol + phosphate  (intracellular)
   Genes: CaO19_12892 or CaO19_5437 or CaO19_558 or CaO19_8193

6. ATP:glycerol 3-phosphotransferase (MNXR2771_i), EC 2.7.1.30
   H(+) + sn-glycerol 3-phosphate(2-) + ADP <-> ATP + alditol  (intracellular)
   Genes: CaO19_558 or CaO19_8193 or CaO19_12892 or CaO19_5437

7. Phospholipid:1,2-diacyl-sn-glycerol O-acyltransferase (MNXR36178_i), EC 2.3.1.158
   H(+) + phospholipid derivative + 1,2-diacyl-sn-glycerol <-> a triacylglycerol + monoacylglycerol phosphate  (intracellular)
   Genes: CaO19_13439

8. triacylglycerol acylhydrolase (MNXR32817_i), EC 3.1.1.3, 3.1.1.34, 3.1.1.79
   H2O + a triacylglycerol <-> H(+) + 1,2-diacyl-sn-glycerol + fatty acid anion  (intracellular)
   Genes: CaO19_10561 or CaO19_12169 or CaO19_12881 or CaO19_3043 or CaO19_4699 or CaO19_5426

9. 1,2-diacyl-sn-glycerol 3-phosphate phosphohydrolase (MNXR4097_i), EC 3.1.3.4, 3.1.3.81
   1,2-diacyl-sn-glycerol + phosphate <-> a 1,2-diacylglycerol-3-phosphate + H2O  (intracellular)
   Genes: CaO19_1462 or CaO19_9037 or CaO19_2045

10. acyl-CoA:1-acyl-sn-glycerol-3-phosphate 2-O-acyltransferase (MNXR7806_i), EC 2.3.1.51
   a 1,2-diacylglycerol-3-phosphate + CoA <-> 1-acyl-sn-glycerol 3-phosphate + acyl-CoA  (intracellular)
   Genes: CaO19_12881 or CaO19_1881 or CaO19_250 or CaO19_5426 or CaO19_7881 or CaO19_9437

11. acyl-CoA:sn-glycerol-3-phosphate 1-O-acyltransferase (MNXR6027_i), EC 2.3.1.15
   CoA + 1-acyl-sn-glycerol 3-phosphate <-> acyl-CoA + sn-glycerol 3-phosphate(2-)  (intracellular)
   Genes: CaO19_1289 or CaO19_13237 or CaO19_5815

12. acyl-CoA:1,2-diacyl-sn-glycerol O-acyltransferase (MNXR5828_i), EC 2.3.1.20
   CoA + a triacylglycerol <-> acyl-CoA + 1,2-diacyl-sn-glycerol  (intracellular)
   Genes: CaO19_10561 or CaO19_12169 or CaO19_12881 or CaO19_3043 or CaO19_4699 or CaO19_5426

13. 1,2-diacyl-sn-glycerol acylhydrolase (MNXR26420_i), EC 3.1.1.-, 3.1.1.3, 3.1.1.79
   H2O + 1,2-diacyl-sn-glycerol <-> H(+) + a monoacylglycerol + fatty acid anion  (intracellular)
   Genes: CaO19_10561 or CaO19_12169 or CaO19_12881 or CaO19_3043 or CaO19_4699 or CaO19_5426

14. ATP:1,2-diacylglycerol 3-phosphotransferase (MNXR1417_i), EC 2.7.1.107
   H(+) + a 1,2-diacylglycerol-3-phosphate + ADP <-> ATP + 1,2-diacyl-sn-glycerol  (intracellular)
   Genes: CaO19_1462 or CaO19_2045 or CaO19_9037